Pathway: Teichoic acid biosynthesis - Pseudorhodobacter turbinis
KEGG pathway pseb00552
Organism: Pseudorhodobacter turbinis (Prokaryotes > Bacteria > Alphaproteobacteria > Pseudorhodobacter)
Genes are placed on KEGG's reference pathway by orthology. The organism may not use every step.
Class: Metabolism > Glycan biosynthesis and metabolism

[Reactions]
- di-trans,poly-cis-Undecaprenyl diphosphate => di-trans,poly-cis-Undecaprenyl phosphate. di-trans,poly-cis-Undecaprenyl diphosphate + H2O <=> di-trans,poly-cis-Undecaprenyl phosphate + Orthophosphate (R05627, EC 3.6.1.27). Catalysed by undecaprenyl-diphosphatase: EOK75_10295.
